Pentose phosphate pathway - Acetobacter sp. JWB
KEGG pathway acet00030
Organism: Acetobacter sp. JWB (Prokaryotes > Bacteria > Alphaproteobacteria > Acetobacter)
The steps and any description are KEGG's general ones. This genome's genes are matched to them by orthology.
Class: Metabolism > Carbohydrate metabolism

[Pentose phosphate pathway (Pentose phosphate cycle) (module M00004, complete in this genome)]
Step 1: beta-D-Glucose 6-phosphate => D-Glucono-1,5-lactone 6-phosphate. beta-D-Glucose 6-phosphate + NADP+ <=> D-Glucono-1,5-lactone 6-phosphate + NADPH + H+ (R02736, EC 1.1.1.363, 1.1.1.49). Catalysed by glucose-6-phosphate 1-dehydrogenase: zwf (DS739_09600). Alternatively: beta-D-Glucose 6-phosphate + NAD+ <=> D-Glucono-1,5-lactone 6-phosphate + NADH + H+ (R10907, EC 1.1.1.363). Catalysed by glucose-6-phosphate 1-dehydrogenase: zwf.
Step 2: D-Glucono-1,5-lactone 6-phosphate => 6-Phospho-D-gluconate. D-Glucono-1,5-lactone 6-phosphate + H2O <=> 6-Phospho-D-gluconate (R02035, EC 3.1.1.31). Catalysed by 6-phosphogluconolactonase: pgl (DS739_11330); 6-phosphogluconolactonase: DS739_05865.
Step 3: 6-Phospho-D-gluconate => D-Ribulose 5-phosphate. 6-Phospho-D-gluconate + NADP+ <=> D-Ribulose 5-phosphate + CO2 + NADPH + H+ (R01528, EC 1.1.1.44). Catalysed by 6-phosphogluconate dehydrogenase: gnd (DS739_11320). Alternatively: 6-Phospho-D-gluconate + NAD+ <=> D-Ribulose 5-phosphate + CO2 + NADH + H+ (R10221, EC 1.1.1.343). Catalysed by 6-phosphogluconate dehydrogenase: gnd.
Step 4: D-Ribulose 5-phosphate <=> D-Xylulose 5-phosphate (R01529, EC 5.1.3.1). Catalysed by ribulose-phosphate 3-epimerase: DS739_04610.
Step 5: From the product of step 3: D-Ribulose 5-phosphate <=> D-Ribose 5-phosphate. D-Ribose 5-phosphate <=> D-Ribulose 5-phosphate (R01056, EC 5.3.1.6). Catalysed by ribose 5-phosphate isomerase A: DS739_11335.
Step 6: D-Ribose 5-phosphate + D-Xylulose 5-phosphate <=> Sedoheptulose 7-phosphate + D-Glyceraldehyde 3-phosphate. Sedoheptulose 7-phosphate + D-Glyceraldehyde 3-phosphate <=> D-Ribose 5-phosphate + D-Xylulose 5-phosphate (R01641, EC 2.2.1.1). Catalysed by transketolase: DS739_00270, tkt (DS739_11310).
Step 7: Sedoheptulose 7-phosphate + D-Glyceraldehyde 3-phosphate <=> D-Erythrose 4-phosphate + D-Fructose 6-phosphate (R08575, EC 2.2.1.2). Catalysed by transaldolase / glucose-6-phosphate isomerase: DS739_11315.
Step 8: D-Erythrose 4-phosphate + D-Xylulose 5-phosphate <=> D-Fructose 6-phosphate + D-Glyceraldehyde 3-phosphate. D-Fructose 6-phosphate + D-Glyceraldehyde 3-phosphate <=> D-Erythrose 4-phosphate + D-Xylulose 5-phosphate (R01067, EC 2.2.1.1). Catalysed by transketolase: DS739_00270, tkt.
Step 9: D-Fructose 6-phosphate <=> alpha-D-Glucose 6-phosphate. alpha-D-Glucose 6-phosphate <=> D-Fructose 6-phosphate (R13199, EC 5.3.1.9). Catalysed by transaldolase / glucose-6-phosphate isomerase: DS739_11315.
Step 10: alpha-D-Glucose 6-phosphate <=> beta-D-Glucose 6-phosphate (R02739, EC 5.3.1.9). Catalysed by transaldolase / glucose-6-phosphate isomerase: DS739_11315.

[Further reactions]
- D-Fructose 1,6-bisphosphate <=> D-Glyceraldehyde 3-phosphate. D-Fructose 1,6-bisphosphate <=> Glycerone phosphate + D-Glyceraldehyde 3-phosphate (R01068, EC 4.1.2.13). Catalysed by fructose-bisphosphate aldolase, class I: DS739_01445.
- D-Ribose 5-phosphate <=> 5-Phospho-alpha-D-ribose 1-diphosphate. ATP + D-Ribose 5-phosphate <=> AMP + 5-Phospho-alpha-D-ribose 1-diphosphate (R01049, EC 2.7.6.1). Catalysed by ribose-phosphate pyrophosphokinase: DS739_02210.
- D-Fructose 1,6-bisphosphate => D-Fructose 6-phosphate. D-Fructose 1,6-bisphosphate + H2O <=> D-Fructose 6-phosphate + Orthophosphate (R00762, EC 3.1.3.11). Catalysed by fructose-1,6-bisphosphatase II / sedoheptulose-1,7-bisphosphatase: glpX (DS739_10485).
- alpha-D-Glucose 6-phosphate <=> beta-D-Fructose 6-phosphate (R02740, EC 5.3.1.9). Catalysed by transaldolase / glucose-6-phosphate isomerase: DS739_11315.
- D-Gluconic acid => 6-Phospho-D-gluconate. ATP + D-Gluconic acid <=> ADP + 6-Phospho-D-gluconate (R01737, EC 2.7.1.12). Catalysed by gluconokinase: DS739_11340.
- D-Glycerate => 2-Phospho-D-glycerate. D-Glycerate + ATP <=> 2-Phospho-D-glycerate + ADP (R08572, EC 2.7.1.165). Catalysed by glycerate 2-kinase: DS739_00505.
- D-Glucono-1,5-lactone => D-Gluconic acid. D-Glucono-1,5-lactone + H2O <=> D-Gluconic acid (R01519, EC 3.1.1.17). Catalysed by gluconolactonase: DS739_03060.
- alpha-D-Ribose 1-phosphate <=> D-Ribose 5-phosphate (R01057, EC 5.4.2.2). Catalysed by phosphoglucomutase: DS739_00095.
- D-Glucose => D-Glucono-1,5-lactone. D-Glucose + Ubiquinone <=> D-Glucono-1,5-lactone + Ubiquinol (R06620, EC 1.1.5.2). Catalysed by quinoprotein glucose dehydrogenase: DS739_03140, DS739_07575.

[Modules complete in this genome]
- Pentose phosphate pathway (Pentose phosphate cycle) (M00004)
- PRPP biosynthesis, ribose-5P => PRPP (M00005)
- Pentose phosphate pathway, oxidative phase, glucose-6P => ribulose-5P (M00006)
- Pentose phosphate pathway, non-oxidative phase, fructose-6P => ribose-5P (M00007)
